RNA biosynthesis > RNA polymerase II-dependent transcription > transcription elongation > PAF1C transcription initiation and elongation complex > component VIP5/RTF1
Dioscorea dumetorum, MapMan bin assignment (PLAZA 5.0)

Identifier: 15.3.5.1.3
Parent bin: RNA biosynthesis > RNA polymerase II-dependent transcription > transcription elongation > PAF1C transcription initiation and elongation complex

Genes assigned to this bin (1):
- DDU693G0136
